Polyketide sugar unit biosynthesis in Pyrobaculum calidifontis (strain JCM 11548 / VA1)
Subsystem of Path2Models BMID000000140479, a genome-scale metabolic model of Pyrobaculum calidifontis (strain JCM 11548 / VA1). It holds 1 reaction and 1 gene.
The model assigns no subsystems; reactions are grouped by the KEGG pathway of their KEGG reaction, so a group may be only a fragment of its pathway. Arrows are two-way because the pipeline did not curate directions.

reaction | equation | compartment | EC | gene rule | PMID
dTTP:alpha-D-glucose-1-phosphate thymidylyltransferase | H(+) + diphosphate(3-) + dTDP-alpha-D-glucose <=> H(+) + dTTP(3-) + alpha-D-glucose 1-phosphate(2-) | intracellular | 2.7.7.24, 2.7.7.33 | PCAL_RS05330 | -